Organism: Chania multitudinisentens RB-25. Proteins placed by automatic annotation (unreviewed entries).

Sub-pathway: 2-amino-4-hydroxy-6-hydroxymethyl-7,8-dihydropteridine diphosphate from 7,8-dihydroneopterin triphosphate
Step 3 of 4: dihydroneopterin aldolase (EC 4.1.2.25); 7,8-dihydroneopterin epimerase (EC 5.1.99.8). Genes: folB (Z042_08320, W0L799)
  7,8-dihydroneopterin = 6-hydroxymethyl-7,8-dihydropterin + glycolaldehyde [RHEA:10540]
  7,8-dihydroneopterin = 7,8-dihydromonapterin [RHEA:45328]

Sub-pathway: 7,8-dihydrofolate from 2-amino-4-hydroxy-6-hydroxymethyl-7,8-dihydropteridine diphosphate and 4-aminobenzoate
Step 1 of 2: dihydropteroate synthase (EC 2.5.1.15). Genes: folP (Z042_15185, W0LET6)
  (7,8-dihydropterin-6-yl)methyl diphosphate + 4-aminobenzoate = 7,8-dihydropteroate + diphosphate [RHEA:19949]
Step 2 of 2: tetrahydrofolate synthase (EC 6.3.2.17); dihydrofolate synthase (EC 6.3.2.12). Genes: Z042_03535 (W0L926)
  (6S)-5,6,7,8-tetrahydrofolyl-(gamma-L-Glu)(n) + L-glutamate + ATP = (6S)-5,6,7,8-tetrahydrofolyl-(gamma-L-Glu)(n+1) + ADP + phosphate + H(+) [RHEA:10580]
  7,8-dihydropteroate + L-glutamate + ATP = 7,8-dihydrofolate + ADP + phosphate + H(+) [RHEA:23584]
  10-formyltetrahydrofolyl-(gamma-L-Glu)(n) + L-glutamate + ATP = 10-formyltetrahydrofolyl-(gamma-L-Glu)(n+1) + ADP + phosphate + H(+) [RHEA:51904]
  (6R)-5,10-methylenetetrahydrofolyl-(gamma-L-Glu)(n) + L-glutamate + ATP = (6R)-5,10-methylenetetrahydrofolyl-(gamma-L-Glu)(n+1) + ADP + phosphate + H(+) [RHEA:51912]

Sub-pathway: 5,6,7,8-tetrahydrofolate from 7,8-dihydrofolate
Step 1 of 1: dihydrofolate reductase (EC 1.5.1.3). Genes: folA (Z042_17170, W0LFG8)
  (6S)-5,6,7,8-tetrahydrofolate + NADP(+) = 7,8-dihydrofolate + NADPH + H(+) [RHEA:15009]

Not placed at a step:
Other members. Genes: Z042_07110 (W0LAK8)

Pathway: tetrahydrofolate biosynthesis (cofactor biosynthesis) in Chania multitudinisentens RB-25.
